Phenylalanine, tyrosine and tryptophan biosynthesis - Ovis canadensis (bighorn sheep)
KEGG pathway ocan00400
Organism: Ovis canadensis (bighorn sheep) (Eukaryotes > Animals > Mammals > Artiodactyla)
Projected from a reference pathway through KEGG orthologs, so not all of it need apply to this organism.
Only part of this genome's gene assignments is listed here.
Class: Metabolism > Amino acid metabolism

## Reactions
* Phenylpyruvate <=> L-Phenylalanine. L-Phenylalanine + 2-Oxoglutarate <=> Phenylpyruvate + L-Glutamate (R00694, EC 2.6.1.1, 2.6.1.5). Catalysed by tyrosine aminotransferase: TAT (138418082); aspartate aminotransferase, mitochondrial: GOT2 (138419826).
* 3-(4-Hydroxyphenyl)pyruvate <=> L-Tyrosine. L-Tyrosine + 2-Oxoglutarate <=> 3-(4-Hydroxyphenyl)pyruvate + L-Glutamate (R00734, EC 2.6.1.1, 2.6.1.5). Catalysed by tyrosine aminotransferase: TAT; aspartate aminotransferase, mitochondrial: GOT2.
* L-Phenylalanine => Phenylpyruvate. L-Phenylalanine + H2O + Oxygen <=> Phenylpyruvate + Ammonia + Hydrogen peroxide (R00689, EC 1.4.3.2). Catalysed by L-amino-acid oxidase: IL4I1 (138419096), 138432985.
* L-Tyrosine => 3-(4-Hydroxyphenyl)pyruvate. L-Tyrosine + H2O + Oxygen <=> 3-(4-Hydroxyphenyl)pyruvate + Ammonia + Hydrogen peroxide (R00729, EC 1.4.3.2). Catalysed by L-amino-acid oxidase: IL4I1, 138432985.
